Organism: Mycobacterium pseudokansasii. Proteins placed by automatic annotation (unreviewed entries).

Sub-pathway: 2-amino-4-hydroxy-6-hydroxymethyl-7,8-dihydropteridine diphosphate from 7,8-dihydroneopterin triphosphate
Step 3 of 4: dihydroneopterin aldolase (EC 4.1.2.25); 7,8-dihydroneopterin oxygenase (EC 1.13.11.81). Genes: folB (LAUMK142_05291, A0A498R0B6)
  7,8-dihydroneopterin = 6-hydroxymethyl-7,8-dihydropterin + glycolaldehyde [RHEA:10540]
  7,8-dihydroneopterin + O2 = 7,8-dihydroxanthopterin + glycolaldehyde + formate + H(+) [RHEA:45332]
Step 4 of 4: 2-amino-4-hydroxy-6-hydroxymethyldihydropteridine diphosphokinase (EC 2.7.6.3). Genes: folK (LAUMK142_05290, A0A498QVQ6)
  6-hydroxymethyl-7,8-dihydropterin + ATP = (7,8-dihydropterin-6-yl)methyl diphosphate + AMP + H(+) [RHEA:11412]

Sub-pathway: 7,8-dihydrofolate from 2-amino-4-hydroxy-6-hydroxymethyl-7,8-dihydropteridine diphosphate and 4-aminobenzoate
Step 1 of 2: dihydropteroate synthase (EC 2.5.1.15). Genes: folP1 (LAUMK142_05292, A0A498R4J4)
  (7,8-dihydropterin-6-yl)methyl diphosphate + 4-aminobenzoate = 7,8-dihydropteroate + diphosphate [RHEA:19949]

Not placed at a step:
Other members. Genes: folA (LAUMK142_02053, A0A498QUX5), folP2 (LAUMK142_04205, A0A498QW32)

Pathway: tetrahydrofolate biosynthesis (cofactor biosynthesis) in Mycobacterium pseudokansasii.
